Organism: Gillisia mitskevichiae. Proteins placed by automatic annotation (unreviewed entries).

Member: phosphatidylglycerol--prolipoprotein diacylglyceryl transferase (EC 2.5.1.145). Genes: lgt (BC962_2691, A0A495P8C7)
  L-cysteinyl-[prolipoprotein] + a 1,2-diacyl-sn-glycero-3-phospho-(1'-sn-glycerol) = an S-1,2-diacyl-sn-glyceryl-L-cysteinyl-[prolipoprotein] + sn-glycerol 1-phosphate + H(+) [RHEA:56712]

Pathway: lipoprotein biosynthesis (diacylglyceryl transfer) (protein modification) in Gillisia mitskevichiae.
